Organism: Nicotiana attenuata

Inferred computationally, by protein orthology, from the curated rice pathway; names of forms and residue numbers follow that pathway's proteins.

Steps (the source gives no order):

1. ornithine aminotransferase
L-Orn + 2OG → L-Glu5S + L-Glu
Location: cytosol
Catalyst: LOC109238012, L-ornithine transaminase activity (EC 2.6.1.13)
Where:
  L-Orn = L-ornithinium(1+)
  2OG = 2-oxoglutarate(2-)
  L-Glu5S = L-glutamic 5-semialdehyde zwitterion
  L-Glu = L-glutamate(1-)
Follows, from another pathway: arginase

2. pyrroline-5-carboxylate reductase
1PYR-5COOH + NAD(P)H + H+ → L-Pro + NAD(P)+
Location: cytosol
Catalyst: P5CR, pyrroline-5-carboxylate reductase activity (EC 1.5.1.2)
Where:
  1PYR-5COOH = (S)-1-pyrroline-5-carboxylate
  NAD(P)H = any of NADH, NADPH
  L-Pro = L-proline zwitterion
  NAD(P)+ = any of NAD+, NADP+

Members (2): LOC109238012, P5CR

Name of the pathway: Proline biosynthesis V (from arginine)
Plant Reactome R-NAT-1119318; GO: L-proline biosynthetic process (GO:0055129)

Part of: Amino acid biosynthesis